Organism: Lotus japonicus
Source: MapMan bin assignment (PLAZA 5.0)

Genes assigned to this bin (2):
- Lj3g0016356
- LjContig00247g0006698

MapMan bin: Protein modification > phosphorylation > protein serine/threonine phosphatase superfamily > PPP Fe-Zn-dependent phosphatase families > PP7-class phosphatase
Identifier: 18.4.25.1.6
Parent bin: Protein modification > phosphorylation > protein serine/threonine phosphatase superfamily > PPP Fe-Zn-dependent phosphatase families
